A KEGG organism pathway
Organism: Anopheles marshallii (Eukaryotes > Animals > Insects > Diptera)
Projected from a reference pathway through KEGG orthologs, so not all of it need apply to this organism.
Only part of this genome's gene assignments is listed here.

## Interactions and regulation (reference wiring, genes placed by orthology)
* 128709988 [ANO4] changes state to Phosphatidylserine.
* 128708394 [XKR4_6_7] changes state to Phosphatidylserine.
* ATP8A/128718017 [ATP11] binds CDC50.
* ATP8A/128718017 [ATP11] changes state to Phosphatidylserine.
* 128706673 [CALR] binds LRP1.
* LRP1 binds ced-6.
* ced-6 activates Mtl/128709285 [RAC1].
* Prostaglandin E2 activates 128719493 [PTGER4].
* 128719493 [PTGER4] indirectly activates CrebB.
* drpr binds ced-6.
* hop phosphorylates rl.
* Dsor1 phosphorylates rl.
* rl indirectly induces expression of SERCA.
* SERCA indirectly inhibits CaMKII.
* CaMKII phosphorylates 128707047 [P38].
* 128707047 [P38] phosphorylates MAPk-Ak2.
* Crk activates mbc by binding.
* mbc activates Mtl/128709285 [RAC1].
* Ced-12 binds mbc.
* Rab5 binds Vps8 group (Vps8, Vps11, Vps16A, dor, car).
* Mkp3 inhibits rl.
* Vps11 group (Vps11, Vps16A, dor, car, Vps39, lt) binds Rab7.

## Genes
* RFeSP (128715622): ubiquinol-cytochrome c reductase iron-sulfur subunit [K00411; EC 7.1.1.8]
* arg (128713430): arginase [K01476; EC 3.5.3.1]
* 128719493: prostaglandin E receptor 4 [K04261]
* Dsor1 (128715045): mitogen-activated protein kinase kinase 1 [K04368; EC 2.7.12.2]
* rl (128714049): mitogen-activated protein kinase 1/3 [K04371; EC 2.7.11.24]
* 128709285: ras-like GTP-binding protein RhoL [K04392]
* Mtl (128718877): ras-related C3 botulinum toxin substrate 1 [K04392]
* 128713137: caspase-1-like [K04397; EC 3.4.22.60]
* Crk (128711857): C-crk adapter molecule crk [K04438]
* 128707047: p38 MAP kinase [K04441; EC 2.7.11.24]
* MAPk-Ak2 (128719519): mitogen-activated protein kinase-activated protein kinase 2 [K04443; EC 2.7.11.1]
* hop (128712482): Janus kinase 2 [K04447; EC 2.7.10.2]
* Mkp3 (128719783): dual specificity protein phosphatase [K04459; EC 3.1.3.16, 3.1.3.48]
* CaMKII (128718526): calcium/calmodulin-dependent protein kinase (CaM kinase) II [K04515; EC 2.7.11.17]
* LRP1 (128709430): low-density lipoprotein receptor-related protein 1 (alpha-2-macroglobulin receptor) [K04550]
* 128712923: sphingosine kinase [K04718; EC 2.7.1.91]
* SERCA (128714913): P-type Ca2+ transporter type 2A [K05853; EC 7.2.2.10]
* CrebB (128711657): cyclic AMP-responsive element-binding protein 1 [K05870]
* Tace (128719829): disintegrin and metalloproteinase domain-containing protein 17 [K06059; EC 3.4.24.86]
* 128711663: lysophospholipase III [K06129; EC 3.1.1.5]
* 128710446: uncharacterized protein LOC128710446 [K06704; EC 3.4.24.81]
* csw (128709718): tyrosine-protein phosphatase non-receptor type 11 [K07293; EC 3.1.3.48]
* Rab14 (128715019): Ras-related protein Rab-14 [K07881]
* Rab5 (128716046): Ras-related protein Rab-5B [K07888]
* Rab7 (128710169): Ras-related protein Rab-7A [K07897; EC 3.6.5.2]
* 128706673: calreticulin [K08057]
* sima (128708674): hypoxia-inducible factor 1 alpha [K08268]
* whd (128711176): carnitine O-palmitoyltransferase 1, liver isoform [K08765; EC 2.3.1.21]
* tgo (128713709): aryl hydrocarbon receptor nuclear translocator [K09097]
* exd (128716036): pre-B-cell leukemia transcription factor 1 [K09355]
* Ced-12 (128714392): engulfment and cell motility protein 1 [K12366]
* mbc (128709992): dedicator of cytokinesis protein 1 [K13708]
* ATP8A (128718833): phospholipid-transporting ATPase [K14802; EC 7.6.2.1]
* iPLA2-VIA (128715952): calcium-independent phospholipase A2 [K16343; EC 3.1.1.4]
* 128709988: anoctamin-4 [K19499]
* Vps8 (128713943): vacuolar protein sorting-associated protein 8 [K20178]
* Vps11 (128708374): vacuolar protein sorting-associated protein 11 [K20179]
* Vps16A (128709131): vacuolar protein sorting-associated protein 16 [K20180]
* dor (128707918): vacuolar protein sorting-associated protein 18 [K20181]
* car (128708218): vacuolar protein sorting-associated protein 33A [K20182]
* Vps39 (128708070): Vam6/Vps39-like protein vacuolar protein sorting-associated protein 39 [K20183]
* lt (128716252): vacuolar protein sorting-associated protein 41 [K20184]
* ced-6 (128711222): PTB domain-containing engulfment adapter protein 1 [K23285]
* drpr (128716391): multiple epidermal growth factor-like domains protein 10/11 [K24068]
* 128708394: XK-related protein 4/6/7 [K26811]
* 128718017: phospholipid-transporting ATPase [K26934; EC 7.6.2.1]
* CDC50 (128708193): cell cycle control protein 50 [K26935]

The pathway described above: Efferocytosis - Anopheles marshallii
KEGG pathway amrs04148
Class: Cellular Processes > Transport and catabolism
